Pyridoxine 5'-phosphate biosynthesis in Streptomyces globosus

Class: Cofactor biosynthesis. Proteins placed by automatic annotation (unreviewed entries).

Sub-pathway: pyridoxine 5'-phosphate from D-erythrose 4-phosphate
Step 3 of 5: phosphoserine transaminase (EC 2.6.1.52). Genes: serC (C0216_28500, A0A344UAA8)
  O-phospho-L-serine + 2-oxoglutarate = 3-phosphooxypyruvate + L-glutamate [RHEA:14329]
  4-(phosphooxy)-L-threonine + 2-oxoglutarate = (R)-3-hydroxy-2-oxo-4-phosphooxybutanoate + L-glutamate [RHEA:16573]
